Peptidoglycan recycling in Hylemonella gracilis ATCC 19624

Class: Cell wall biogenesis. Proteins placed by automatic annotation (unreviewed entries).

Member: anhydro-N-acetylmuramic acid kinase (EC 2.7.1.170). Genes: anmK (HGR_10150, F3KU98)
  1,6-anhydro-N-acetyl-beta-muramate + ATP + H2O = N-acetyl-D-muramate 6-phosphate + ADP + H(+) [RHEA:24952]
Member: UDP-N-acetylmuramate L-alanyl-gamma-D-glutamyl-meso-2,6-diaminoheptanedioate ligase (EC 6.3.2.45). Genes: mpl (HGR_12127, F3KVD8)
  UDP-N-acetyl-alpha-D-muramate + L-alanyl-gamma-D-glutamyl-meso-2,6-diaminopimelate + ATP = UDP-N-acetyl-alpha-D-muramoyl-L-alanyl-gamma-D-glutamyl-meso-2,6-diaminopimelate + ADP + phosphate + H(+) [RHEA:29563]
Other members. Genes: nagZ (HGR_06051, F3KRY1)
